Coenzyme F0 biosynthesis in Mycobacterium adipatum

Class: Cofactor biosynthesis. Proteins placed by automatic annotation (unreviewed entries).

Member: 5-amino-6-(D-ribitylamino)uracil--L-tyrosine 4-hydroxyphenyl transferase (EC 2.5.1.147); 7,8-didemethyl-8-hydroxy-5-deazariboflavin synthase (EC 4.3.1.32). Genes: fbiC (A7U43_09785, A0A172UK59)
  5-amino-6-(D-ribitylamino)uracil + L-tyrosine + S-adenosyl-L-methionine = 5-amino-5-(4-hydroxybenzyl)-6-(D-ribitylimino)-5,6-dihydrouracil + 2-iminoacetate + 5'-deoxyadenosine + L-methionine + H(+) [RHEA:55200]
  5-amino-5-(4-hydroxybenzyl)-6-(D-ribitylimino)-5,6-dihydrouracil + S-adenosyl-L-methionine = 7,8-didemethyl-8-hydroxy-5-deazariboflavin + 5'-deoxyadenosine + L-methionine + NH4(+) + H(+) [RHEA:55204]
